superpathway of scopolin and esculin biosynthesis

Organism: Salvia miltiorrhiza Bunge
Source: RedsageCyc enzyme list, placed on PMN pathways by enzyme name (computationally predicted pathway/genome database)

Identifier: PWY-7186
Synonyms: post-harvest physiological deterioration hydroxycoumarin and hydrocycoumarin glucoside biosynthesis; PPD hydroxycoumarin and hydrocycoumarin glucoside biosynthesis
Pathway class: Coumarins Biosynthesis
Sub-pathways: phenylpropanoid biosynthesis, initial reactions

Summary (from the reference record of this pathway):
General Background In cassava, rapid post-harvest physiological deterioration (PPD) causes significant losses for farmers each year. Cassava is an important staple food crop in developing countries and serves as the second highest source of calories in sub-Saharan Africa. Unfortunately, around a quarter of the annual cassava crop can be lost due to PPD in Africa [PMID 21526968]. Therefore, efforts are underway to characterize the biochemical pathways that contribute to PPD. The formation of scopolin,scopoletin, esculin, and esculetin begins in cassava plants shortly after they are cut and there is strong evidence that scopoletin contributes to the deterioration of cassava tubers. Scopoletin (7-hydroxy-6-methoxy coumarin) is a hydroxycoumarin. It is found in a number of plant species including Arabidopsis, cassava, sweet potato, sunflower, cotton and tobacco [PMID 19004461, 18547395]. Scopoletin is thought to be involved in plant defense responses. In tobacco, accumulation of scopoletin was shown to strongly correlate with tobacco mosaic virus-induced localized acquired resistance [PMID 12060240]. Scopoletin appears to have many pharmacological effects as well, such as antidepressant [PMID 20599906], anti-arthritic [PMID 21078410],and anti-gastro-esophageal inflammatory [PMID 21163341]. It may also help to ameliorate insulin resistance [PMID 20886413] treat of hypertriglyceridemia [PMID 17786283]. In addition, it was also shown to have antitermite activity [PMID 20563628]. About This Pathway Despite the importance of this pathway for plant and human health, many details on the reactions and enzymes involved in scopolin and scopoletin biosynythesis remain unclear, and may differ between different species. The first reaction, presumably catalyzed by a phenylalanine ammonia lyase in cassava, is likely found in all species. However, the downstream reactions including hydroxylations, isomerizations, etc., are generally less-well characterized and likely less conserved. For instance, genetic and biochemical evidence in Arabidopsis support the conclusion that in this species scopoletin is derived from feruloyl-CoA, not ferulate [PMID 18547395], as shown in the scopoletin biosynthesis parthway. However, experiments carried out using isotopically labeled substrates did not reveal a CoA dependence for scopolin biosynthesis in cassava as depicted in this pathway [PMID 19004461]. At least three different biosynthetic routes for scopolin have been suggested [PMID 19004461] however, isotopic feeding experiments reveal that the dominant pathway for scopolin biosynthesis proceeds through ferulate. In contrast, esculetin and esculin are primarily made via 2'4'-dihydroxycinnamate. Only a small amount of esculetin is methylated to form scopoletin in Manihot esculenta [PMID 19004461].

Reactions in order:
[phenylpropanoid biosynthesis, initial reactions]
1. L-phenylalanine => trans-cinnamate + ammonium (EC 4.3.1.25, 4.3.1.24; PHENYLALANINE-AMMONIA-LYASE-RXN)
   enzyme: phenylalanine ammonia-lyase, encoded by SMIL_00002888, SMIL_00002889, SMIL_00012897, SMIL_00030424, SMIL_00019884, SMIL_00019885, SMIL_00007846, SMIL_00023836, SMIL_00021248
2. H+ + trans-cinnamate + dioxygen + NADPH => H2O + NADP+ + 4-coumarate (EC 1.14.13.11; TRANS-CINNAMATE-4-MONOOXYGENASE-RXN)
   enzyme: cinnamate 4-hydroxylase, encoded by SMIL_00000715, SMIL_00000716
3. 4-coumarate => (E)-2,4-dihydroxycinnamate (EC 1; RXN-14167)
   no enzyme is linked to this step in the database
4. (E)-2,4-dihydroxycinnamate => (Z)-2,4-dihydroxycinnamate (EC 5.2; RXN-14166)
   no enzyme is linked to this step in the database
5. (Z)-2,4-dihydroxycinnamate => umbelliferone (RXN-14168)
   no enzyme is linked to this step in the database
6. umbelliferone => esculetin (RXN-14165)
   no enzyme is linked to this step in the database
7. S-adenosyl-L-methionine + esculetin => scopoletin + S-adenosyl-L-homocysteine + H+ (EC 2.1.1; RXN-13473)
   no enzyme is linked to this step in the database
8. H+ + 4-coumarate + NADPH + dioxygen => trans-caffeate + H2O + NADP+ (EC 1.14.14.96; RXN-1103)
   enzyme: 4-coumarte,NADPH:oxygen oxidoreductase (3-hydroxylating), encoded by SMIL_00005830, SMIL_00008940, SMIL_00012583, SMIL_00006081
   follows step 2
9. S-adenosyl-L-methionine + trans-caffeate => H+ + ferulate + S-adenosyl-L-homocysteine (EC 2.1.1.68; RXN-1104)
   enzyme: caffeate O-methyltransferase, encoded by SMIL_00026281, SMIL_00005426, SMIL_00024524, SMIL_00013751, SMIL_00010061, SMIL_00010062
10. ferulate + 2-oxoglutarate + dioxygen => (E)-6'-hydroxyferulate + succinate + CO2 (RXN-14071)
   no enzyme is linked to this step in the database
11. (E)-6'-hydroxyferulate => (Z)-6'-hydroxyferulate (EC 5.2; RXN-14070)
   no enzyme is linked to this step in the database
12. (Z)-6'-hydroxyferulate => scopoletin (RXN-14072)
   no enzyme is linked to this step in the database
13. UDP-α-D-glucose + scopoletin => H+ + scopolin + UDP (EC 2.4.1.128; SCOPOLETIN-GLUCOSYLTRANSFERASE-RXN)
   no enzyme is linked to this step in the database
   follows step 7
14. esculetin + D-glucopyranose <=> esculin + H2O (EC 2.4.1; RXN-13470)
   no enzyme is linked to this step in the database
   follows step 6

Genes (21): SMIL_00002888, SMIL_00002889, SMIL_00012897, SMIL_00030424, SMIL_00019884, SMIL_00019885, SMIL_00007846, SMIL_00023836, SMIL_00021248, SMIL_00000715, SMIL_00000716, SMIL_00005830, SMIL_00008940, SMIL_00012583, SMIL_00006081, SMIL_00026281, SMIL_00005426, SMIL_00024524, SMIL_00013751, SMIL_00010061, SMIL_00010062
